serpine2
Organism: Xenopus tropicalis

Receptors in cell-cell communication lists:
lrp1: listed by ConnectomeDB2025; inferred from the human pair; PMID 14596620